Adenosylcobalamin biosynthesis in Prauserella muralis

Class: Cofactor biosynthesis. Proteins placed by automatic annotation (unreviewed entries).

Sub-pathway: cob(II)yrinate a,c-diamide from precorrin-2 (aerobic route)
Step 9 of 10: hydrogenobyrinic acid a,c-diamide synthase (glutamine-hydrolyzing) (EC 6.3.5.9). Genes: cobB (BAY60_10870, A0A2V4AZ42)
  hydrogenobyrinate + 2 L-glutamine + 2 ATP + 2 H2O = hydrogenobyrinate a,c-diamide + 2 L-glutamate + 2 ADP + 2 phosphate + 2 H(+) [RHEA:12544]

Sub-pathway: cob(II)yrinate a,c-diamide from sirohydrochlorin (anaerobic route)
Step 6 of 10: cobalt-precorrin-5B (C(1))-methyltransferase (EC 2.1.1.195). Genes: cbiD (BAY60_10845, A0A2V4B0U1)
  Co-precorrin-5B + S-adenosyl-L-methionine = Co-precorrin-6A + S-adenosyl-L-homocysteine [RHEA:26285]

Sub-pathway: adenosylcobalamin from cob(II)yrinate a,c-diamide
Step 2 of 7: corrinoid adenosyltransferase (EC 2.5.1.17). Genes: BAY60_26080 (A0A2V4AL00)
  2 cob(II)alamin + reduced [electron-transfer flavoprotein] + 2 ATP = 2 adenosylcob(III)alamin + 2 triphosphate + oxidized [electron-transfer flavoprotein] + 3 H(+) [RHEA:28671]
  2 cob(II)yrinate a,c diamide + reduced [electron-transfer flavoprotein] + 2 ATP = 2 adenosylcob(III)yrinate a,c-diamide + 2 triphosphate + oxidized [electron-transfer flavoprotein] + 3 H(+) [RHEA:11528]
Step 5 of 7: adenosylcobinamide-phosphate guanylyltransferase (EC 2.7.7.62); adenosylcobinamide kinase (EC 2.7.1.156). Genes: BAY60_10890 (A0A2V4B2Q0)
  adenosylcob(III)inamide phosphate + GTP + H(+) = adenosylcob(III)inamide-GDP + diphosphate [RHEA:22712]
  adenosylcob(III)inamide + ATP = adenosylcob(III)inamide phosphate + ADP + H(+) [RHEA:15769]
  adenosylcob(III)inamide + GTP = adenosylcob(III)inamide phosphate + GDP + H(+) [RHEA:15765]
Step 7 of 7: adenosylcobinamide-GDP ribazoletransferase (EC 2.7.8.26). Genes: cobS (BAY60_10880, A0A2V4B2D7)
  alpha-ribazole + adenosylcob(III)inamide-GDP = adenosylcob(III)alamin + GMP + H(+) [RHEA:16049]
  alpha-ribazole 5'-phosphate + adenosylcob(III)inamide-GDP = adenosylcob(III)alamin 5'-phosphate + GMP + H(+) [RHEA:23560]

Not placed at a step:
Other members. Genes: BAY60_10855 (A0A2V4AYE2), cobH (BAY60_10825, A0A2V4AYJ2), cobD (BAY60_10895, A0A2V4AYK2), BAY60_10830 (A0A2V4AYT4), cobQ (BAY60_11975, A0A2V4B1C0), BAY60_10840 (A0A2V4B5F9), BAY60_10850 (A0A2V4BBG4), cobD (BAY60_09585, A0A2V4BBG8)
